L-tyrosine biosynthesis in Fusarium ambrosium

Class: Amino-acid biosynthesis. Proteins placed by automatic annotation (unreviewed entries).

Sub-pathway: (4-hydroxyphenyl)pyruvate from prephenate (NADP(+) route)
Step 1 of 1: prephenate dehydrogenase (NADP(+)) (EC 1.3.1.13). Genes: CDV31_000521 (A0A428V1W9)
  prephenate + NADP(+) = 3-(4-hydroxyphenyl)pyruvate + CO2 + NADPH [RHEA:21640]
